Citric Acid Cycle in Paenibacillus mucilaginosus 3016
Subsystem of EMBL GEMs Paenibacillus mucilaginosus 3016, a genome-scale metabolic model of Paenibacillus mucilaginosus 3016. It holds 10 reactions and 12 genes.
The model file names no subsystems; reactions are grouped by the subsystem or pathway that their identifiers have in BiGG, VMH, KEGG or MetaCyc, so a group may be only a fragment of its pathway.

reaction | equation | compartment | EC | gene rule | PMID
AKGDb: Oxoglutarate dehydrogenase (dihydrolipoamide S-succinyltransferase) | CoA + S Succinyldihydrolipoamide -> Succinyl-CoA + Dihydrolipoamide | cytosol | 2.3.1.61 | - | -
SUCOAS: Succinyl-CoA synthetase (ADP-forming) | ATP + CoA + Succinate <-> ADP + Phosphate + Succinyl-CoA | cytosol | 6.2.1.5 | WP_013919506.1 and WP_013919507.1 | -
FUM: Fumarase | Fumarate + H2O <-> L-Malate | cytosol | 4.2.1.2 | WP_013916752.1 or WP_014369092.1 | -
MDH: Malate dehydrogenase | L-Malate + NAD+ <-> H+ + NADH + Oxaloacetate | cytosol | 1.1.1.37 | WP_014369088.1 | -
CS: Citrate synthase | Acetyl-CoA + H2O + Oxaloacetate -> Citrate + CoA + H+ | cytosol | 2.3.3.3 | WP_013915007.1 or WP_041619162.1 | -
ACONT: Aconitase | Citrate <-> Isocitrate | cytosol | 4.2.1.3 | - | -
ICDHyr: Isocitrate dehydrogenase (NADP) | Isocitrate + NADP+ <-> 2-Oxoglutarate + CO2 + NADPH | cytosol | 1.1.1.42 | WP_013915008.1 | -
MDH2: Malate dehydrogenase (ubiquinone 8 as acceptor) | L-Malate + Ubiquinone-8 -> Oxaloacetate + Ubiquinol-8 | cytosol | - | WP_014369646.1 | -
MDH3: Malate dehydrogenase (menaquinone 8 as acceptor) | L-Malate + Menaquinone 8 -> Menaquinol 8 + Oxaloacetate | cytosol | - | WP_014369646.1 | -
SUCD1: Succinate dehydrogenase | FADH2 + Fumarate -> FAD + Succinate | cytosol | 1.3.5.1 | WP_013917455.1 and WP_014368747.1 and WP_014368748.1 | -